Phosphatidylserine biosynthesis in Mustela putorius furo

Class: Phospholipid metabolism. Proteins placed by automatic annotation (unreviewed entries).

Member: L-serine-phosphatidylethanolamine phosphatidyltransferase (EC 2.7.8.29). Genes: G9KJ53
  a 1,2-diacyl-sn-glycero-3-phosphoethanolamine + L-serine = a 1,2-diacyl-sn-glycero-3-phospho-L-serine + ethanolamine [RHEA:27606]
  1-hexadecanoyl-2-(9Z-octadecenoyl)-sn-glycero-3-phosphoethanolamine + L-serine = 1-hexadecanoyl-2-(9Z-octadecenoyl)-sn-glycero-3-phospho-L-serine + ethanolamine [RHEA:41484]
  1-(1Z-octadecenyl)-2-(9Z-octadecenoyl)-sn-glycero-3-phosphoethanolamine + L-serine = 1-(1Z-octadecenyl)-2-(9Z-octadecenoyl)-sn-glycero-3-phospho-L-serine + ethanolamine [RHEA:41600]
  1-octadecanoyl-2-(5Z,8Z,11Z,14Z)-eicosatetraenoyl-sn-glycero-3-phosphoethanolamine + L-serine = 1-octadecanoyl-2-(5Z,8Z,11Z,14Z)-eicosatetraenoyl-sn-glycero-3-phosphoserine + ethanolamine [RHEA:41500]
  1-(1Z-octadecenyl)-2-(4Z,7Z,10Z,13Z,16Z,19Z-docosahexaenoyl)-sn-glycero-3-phosphoethanolamine + L-serine = 1-(1Z-octadecenyl)-2-(4Z,7Z,10Z,13Z,16Z,19Z-docosahexaenoyl)-sn-glycero-3-phospho-L-serine + ethanolamine [RHEA:41496]
  1-octadecanoyl-2-(4Z,7Z,10Z,13Z,16Z,19Z-docosahexaenoyl)-sn-glycero-3-phosphoethanolamine + L-serine = 1-octadecanoyl-2-(4Z,7Z,10Z,13Z,16Z,19Z-docosahexaenoyl)-sn-glycero-3-phosphoserine + ethanolamine [RHEA:41492]
  1-hexadecanoyl-2-(4Z,7Z,10Z,13Z,16Z,19Z-docosahexaenoyl)-sn-glycero-3-phosphoethanolamine + L-serine = 1-hexadecanoyl-2-(4Z,7Z,10Z,13Z,16Z,19Z-docosahexaenoyl)-sn-glycero-3-phosphoserine + ethanolamine [RHEA:41488]
  1-octadecanoyl-2-(9Z-octadecenoyl)-sn-glycero-3-phosphoethanolamine + L-serine = 1-octadecanoyl-2-(9Z-octadecenoyl)-sn-glycero-3-phospho-L-serine + ethanolamine [RHEA:40795]
  1-(1Z-octadecenyl)-2-(5Z,8Z,11Z,14Z- eicosatetraenoyl)-sn-glycero-3-phosphoethanolamine + L-serine = 1-(1Z-octadecenyl)-2-(5Z,8Z,11Z,14Z-eicosatetraenoyl)-sn-glycero-3-phospho-L-serine + ethanolamine [RHEA:41604]
Member: L-serine-phosphatidylethanolamine phosphatidyltransferase (EC 2.7.8.29). Genes: G9KJ52, PTDSS1 (M3YBH9)
  a 1,2-diacyl-sn-glycero-3-phosphoethanolamine + L-serine = a 1,2-diacyl-sn-glycero-3-phospho-L-serine + ethanolamine [RHEA:27606]
  a 1,2-diacyl-sn-glycero-3-phosphocholine + L-serine = a 1,2-diacyl-sn-glycero-3-phospho-L-serine + choline [RHEA:45088]
